One subsystem of EMBL GEMs Streptomyces griseus subsp griseus NBRC 13350, a genome-scale metabolic model of Streptomyces griseus subsp griseus NBRC 13350: 6 reactions and 11 genes.
The model file names no subsystems; reactions are grouped by the subsystem or pathway that their identifiers have in BiGG, VMH, KEGG or MetaCyc, so a group may be only a fragment of its pathway.

reaction | equation | compartment | EC | gene rule | PMID
Glutamine synthetase | ATP + L-Glutamate + Ammonium → ADP + L-Glutamine + H+ + Phosphate | cytosol | 6.3.1.2 | WP_003969575.1 | -
Glutaminase | L-Glutamine + H2O → L-Glutamate + Ammonium | cytosol | 6.3.5.5 | WP_003969305.1 or WP_012377985.1 or WP_012381658.1 or WP_012382199.1 | -
Glutamate Decarboxylase | L-Glutamate + H+ → 4-Aminobutanoate + CO2 | cytosol | 4.1.1.15 | WP_003968251.1 | -
Glutamate dehydrogenase  NAD | L-Glutamate + H2O + Nicotinamide adenine dinucleotide → 2-Oxoglutarate + H+ + Nicotinamide adenine dinucleotide - reduced + Ammonium | cytosol | 1.4.1.4 | WP_042496657.1 or WP_042497035.1 | -
Glutamate dehydrogenase (NADP) | L-Glutamate + H2O + Nicotinamide adenine dinucleotide phosphate ⇌ 2-Oxoglutarate + H+ + Nicotinamide adenine dinucleotide phosphate - reduced + Ammonium | cytosol | 1.4.1.4 | WP_003966735.1 | -
Glutamate synthase (NADPH) | 2-Oxoglutarate + L-Glutamine + H+ + Nicotinamide adenine dinucleotide phosphate - reduced → 2 L-Glutamate + Nicotinamide adenine dinucleotide phosphate | cytosol | 1.4.1.13 | WP_003969775.1 and WP_042497402.1 | -

Genes: WP_003969575.1, WP_003968251.1, WP_042496657.1, WP_042497035.1, WP_003966735.1, WP_003969305.1, WP_012377985.1, WP_012381658.1, WP_012382199.1, WP_003969775.1, WP_042497402.1

Subsystem: Glutamate metabolism